Integrated stress response (ISR) signaling pathway - Lonsdalea britannica
KEGG pathway lbq04156
Organism: Lonsdalea britannica (Prokaryotes > Bacteria > Enterobacteria > Lonsdalea)
Derived from the reference map by orthology, which does not show that the pathway is active here.
Class: Cellular Processes > Cell growth and death

Genes:
  CKQ53_09870: molecular chaperone HtpG [K04079]
  CKQ53_07790: tRNA-Met [K14230]
  CKQ53_07920: tRNA-Met [K14230]
  CKQ53_09075: tRNA-Met [K14230]
  CKQ53_09080: tRNA-Met [K14230]
  CKQ53_09085: tRNA-Met [K14230]
  CKQ53_10385: tRNA-Met [K14230]
  CKQ53_10405: tRNA-Met [K14230]
  CKQ53_02745: molecular chaperone DnaK [K04043]
  groL (CKQ53_07625): chaperonin GroEL [K04077; EC 5.6.1.7]
  CKQ53_13400: gamma-glutamylcyclotransferase [K07232; EC 4.3.2.7]
